A KEGG organism pathway
Organism: Mycolicibacterium poriferae (Prokaryotes > Bacteria > Actinomycetota > Mycolicibacterium)
The steps and any description are KEGG's general ones. This genome's genes are matched to them by orthology.

[Reaction sequence 1]
1. Acetyl-CoA + Oxaloacetate <=> Citrate. Citrate + CoA <=> Acetyl-CoA + H2O + Oxaloacetate (R00351, EC 2.3.3.1). Catalysed by citrate synthase: gltA (MPOR_51360), citA (MPOR_51390).
2. Citrate <=> cis-Aconitate. Citrate <=> cis-Aconitate + H2O (R01325, EC 4.2.1.3). Catalysed by aconitate hydratase: acnA (MPOR_30600), MPOR_35190.
3. cis-Aconitate <=> Isocitrate. Isocitrate <=> cis-Aconitate + H2O (R01900, EC 4.2.1.3). Catalysed by aconitate hydratase: acnA, MPOR_35190.
4. Isocitrate => Glyoxylate. Isocitrate <=> Succinate + Glyoxylate (R00479, EC 4.1.3.1). Catalysed by isocitrate/methylisocitrate lyase: aceA_1 (MPOR_11500), aceA_2 (MPOR_34810).
5. Acetyl-CoA + Glyoxylate <=> (S)-Malate. (S)-Malate + CoA <=> Acetyl-CoA + H2O + Glyoxylate (R00472, EC 2.3.3.9). Catalysed by malate synthase: glcB (MPOR_33670).
6. (S)-Malate <=> Oxaloacetate. (S)-Malate + NAD+ <=> Oxaloacetate + NADH + H+ (R00342, EC 1.1.1.37). Catalysed by malate dehydrogenase: mdh (MPOR_33910).

[Reaction sequence 2]
1. Propanoyl-CoA => (S)-Methylmalonyl-CoA. ATP + Propanoyl-CoA + HCO3- <=> ADP + Orthophosphate + (S)-Methylmalonyl-CoA (R01859, EC 6.4.1.3). Catalysed by acetyl-CoA/propionyl-CoA/long-chain acyl-CoA carboxylase, biotin carboxylase, biotin carboxyl carrier protein: MPOR_19050; acetyl-CoA/propionyl-CoA carboxylase carboxyl transferase subunit: MPOR_39310; propionyl-CoA/long-chain acyl-CoA carboxylase carboxyl transferase subunit: MPOR_19480; acyl-CoA carboxylase epsilon subunit: MPOR_19470.
2. (S)-Methylmalonyl-CoA => (R)-Methylmalonyl-CoA. (R)-Methylmalonyl-CoA <=> (S)-Methylmalonyl-CoA (R02765, EC 5.1.99.1). Catalysed by methylmalonyl-CoA/ethylmalonyl-CoA epimerase: mce (MPOR_44040).
3. (R)-Methylmalonyl-CoA <=> Succinyl-CoA (R00833, EC 5.4.99.2). Catalysed by methylmalonyl-CoA mutase: mutA (MPOR_30750), MPOR_30760; methylmalonyl-CoA mutase, N-terminal domain: MPOR_43630; methylmalonyl-CoA mutase, C-terminal domain: MPOR_43620.

[Further reactions]
Acetyl-CoA => Acetoacetyl-CoA. 2 Acetyl-CoA <=> CoA + Acetoacetyl-CoA (R00238, EC 2.3.1.9). Catalysed by acetyl-CoA C-acetyltransferase: MPOR_08030, MPOR_23080, MPOR_33900, MPOR_38020, MPOR_44030, MPOR_49980, MPOR_50540, MPOR_51740, MPOR_53230, MPOR_53570, fadA6 (MPOR_53700).
(2S)-Ethylmalonyl-CoA <=> (2R)-Ethylmalonyl-CoA (R09979, EC 5.1.99.1). Catalysed by methylmalonyl-CoA/ethylmalonyl-CoA epimerase: mce.
2-Phosphoglycolate => Glycolate. 2-Phosphoglycolate + H2O <=> Glycolate + Orthophosphate (R01334, EC 3.1.3.18). Catalysed by phosphoglycolate phosphatase: MPOR_06120, MPOR_39120.
Glycolate + Oxygen <=> Glyoxylate + Hydrogen peroxide (R00475, EC 1.1.3.15). Catalysed by glycolate dehydrogenase FAD-linked subunit: MPOR_45270.
Hydrogen peroxide => Oxygen. 2 Hydrogen peroxide <=> Oxygen + 2 H2O (R00009, EC 1.11.1.6). Catalysed by catalase: MPOR_01250, MPOR_46610.
Glycine => L-Serine. 5,10-Methylenetetrahydrofolate + Glycine + H2O <=> Tetrahydrofolate + L-Serine (R00945, EC 2.1.2.1). Catalysed by glycine hydroxymethyltransferase: glyA (MPOR_47200).
Glycine => Ammonia. Glycine + Tetrahydrofolate + NAD+ <=> 5,10-Methylenetetrahydrofolate + Ammonia + CO2 + NADH + H+ (R01221, EC 1.4.1.27). Catalysed by glycine cleavage system P protein (glycine dehydrogenase): gcvP (MPOR_33360); dihydrolipoyl dehydrogenase: lpdA (MPOR_11430); glycine cleavage system T protein (aminomethyltransferase): MPOR_14900, gcvT (MPOR_38800); glycine cleavage system H protein: gcvH (MPOR_33310).
Oxalate => Formate. Oxalate <=> Formate + CO2 (R00522, EC 4.1.1.2). Catalysed by oxalate decarboxylase: MPOR_14280.
Formate <=> CO2. Formate + NAD+ <=> H+ + CO2 + NADH (R00519, EC 1.17.1.9). Catalysed by formate dehydrogenase: MPOR_45100.
2-Oxoglutarate + Glyoxylate => 2-Hydroxy-3-oxoadipate. 2-Hydroxy-3-oxoadipate + CO2 <=> 2-Oxoglutarate + Glyoxylate (R00474, EC 2.2.1.5). Catalysed by multifunctional 2-oxoglutarate metabolism enzyme: kgd (MPOR_45390).
Glycolate => Glyoxylate. Glycolate + Acceptor <=> Glyoxylate + Reduced acceptor (R00476, EC 1.1.99.14). Catalysed by glycolate dehydrogenase FAD-linked subunit: MPOR_45270.
L-Glutamate => L-Glutamine. ATP + L-Glutamate + Ammonia <=> ADP + Orthophosphate + L-Glutamine (R00253, EC 6.3.1.2). Catalysed by glutamine synthetase: glnT (MPOR_01310), MPOR_26050, glnA_1 (MPOR_34230), glnA_2 (MPOR_38910), glnA_3 (MPOR_38960), glnN (MPOR_41600).
D-Glycerate => 2-Phospho-D-glycerate. D-Glycerate + ATP <=> 2-Phospho-D-glycerate + ADP (R08572, EC 2.7.1.165). Catalysed by glycerate 2-kinase: MPOR_38750.
Acetate => Acetyl-CoA. ATP + Acetate + CoA <=> AMP + Diphosphate + Acetyl-CoA (R00235, EC 6.2.1.1). Catalysed by acetyl-CoA synthetase: MPOR_00590, MPOR_51170.
4-Hydroxy-2-oxoglutarate <=> Pyruvate + Glyoxylate (R00470, EC 4.1.3.42). Catalysed by 2-dehydro-3-deoxyphosphogluconate aldolase / (4S)-4-hydroxy-2-oxoglutarate aldolase: eda (MPOR_50190).
N-Formylderivatives => Formate. Formamide + H2O <=> Formate + Ammonia (R00524, EC 3.5.1.49). Catalysed by formamidase: MPOR_47970.

Name of this pathway: Glyoxylate and dicarboxylate metabolism - Mycolicibacterium poriferae
KEGG pathway mpof00630
Class: Metabolism > Carbohydrate metabolism

[Modules complete in this genome]
Glyoxylate cycle (M00012)
Propanoyl-CoA metabolism, propanoyl-CoA => succinyl-CoA (M00741)
Glycine cleavage system (M00621)
